Menaquinone biosynthesis in Rhodoluna lacicola

Class: Quinol/quinone metabolism. Proteins placed by automatic annotation (unreviewed entries).

Sub-pathway: menaquinol from 1,4-dihydroxy-2-naphthoate
Step 1 of 2: 1,4-dihydroxy-2-naphthoate polyprenyltransferase (EC 2.5.1.74). Genes: menA (Rhola_00002080, A0A060JE44)
  an all-trans-polyprenyl diphosphate + 1,4-dihydroxy-2-naphthoate + H(+) = a 2-demethylmenaquinol + CO2 + diphosphate [RHEA:26478]
Step 2 of 2: demethylmenaquinone methyltransferase (EC 2.1.1.163). Genes: menG (Rhola_00002140, A0A060JAZ9)
  a 2-demethylmenaquinol + S-adenosyl-L-methionine = a menaquinol + S-adenosyl-L-homocysteine + H(+) [RHEA:42640]

Not placed at a step:
Member: o-succinylbenzoate synthase (EC 4.2.1.113). Genes: menC (Rhola_00002050, A0A060JEM4)
  (1R,6R)-6-hydroxy-2-succinyl-cyclohexa-2,4-diene-1-carboxylate = 2-succinylbenzoate + H2O [RHEA:10196]
Member: 2-succinyl-5-enolpyruvyl-6-hydroxy-3-cyclohexene-1-carboxylic-acid synthase (EC 2.2.1.9). Genes: menD (Rhola_00002110, A0A060JK94)
  isochorismate + 2-oxoglutarate + H(+) = 5-enolpyruvoyl-6-hydroxy-2-succinyl-cyclohex-3-ene-1-carboxylate + CO2 [RHEA:25593]
Member: 1,4-dihydroxy-2-naphthoyl-CoA synthase (EC 4.1.3.36). Genes: menB (Rhola_00002060, A0A060JK88)
  2-succinylbenzoyl-CoA + H(+) = 1,4-dihydroxy-2-naphthoyl-CoA + H2O [RHEA:26562]
Other members. Genes: Rhola_00006460 (A0A060JFC5)
